Fatty Acid Degradation in Acetobacter orientalis 21F 2
Subsystem of EMBL GEMs Acetobacter orientalis 21F 2, a genome-scale metabolic model of Acetobacter orientalis 21F 2. It holds 3 reactions and 4 genes.
The model file names no subsystems; reactions are grouped by the subsystem or pathway that their identifiers have in BiGG, VMH, KEGG or MetaCyc, so a group may be only a fragment of its pathway.

1. Acyl-CoA dehydrogenase (butanoyl-CoA) (ACOAD1), EC 1.3.99.2
   Crotonoyl-CoA + H+ + NADH -> Butanoyl-CoA + NAD+  (cytosol)
   Genes: WP_048840640.1 or WP_048841556.1 or WP_052946409.1

2. Acyl-CoA dehydrogenase (hexanoyl-CoA) (ACOAD2), EC 1.3.1.44
   H+ + Trans-Hex-2-enoyl-CoA + NADH -> Hexanoyl-CoA (n-C6:0CoA) + NAD+  (cytosol)
   Genes: WP_052946409.1

3. Fatty acid  CoA ligase  tetradecanoate (FACOAL140)
   ATP + CoA + Tetradecanoate (n-C14:0) -> AMP + Diphosphate + Tetradecanoyl-CoA (n-C14:0CoA)  (cytosol)
   Genes: WP_048840315.1

Genes: WP_048840640.1, WP_048841556.1, WP_052946409.1, WP_048840315.1